Ascorbate and aldarate metabolism - Pseudanabaenococcus habilitatus
KEGG pathway synp00053
Organism: Pseudanabaenococcus habilitatus (Prokaryotes > Bacteria > Cyanobacteriota > Pseudanabaenococcus)
The steps and any description are KEGG's general ones. This genome's genes are matched to them by orthology.
Class: Metabolism > Carbohydrate metabolism

## Reactions
UDP-glucose => UDP-glucuronate. UDP-glucose + H2O + 2 NAD+ <=> UDP-glucuronate + 2 NADH + 2 H+ (R00286, EC 1.1.1.22). Catalysed by UDPglucose 6-dehydrogenase: Syn7502_02896.
D-Glucuronolactone <=> D-Glucarate. D-Glucuronolactone + NAD+ + 2 H2O <=> D-Glucarate + NADH + H+ (R02957, EC 1.2.1.3). Catalysed by aldehyde dehydrogenase (NAD+): Syn7502_00685.
2,5-Dioxopentanoate <=> 2-Oxoglutarate. 2,5-Dioxopentanoate + NADP+ + H2O <=> 2-Oxoglutarate + NADPH + H+ (R00264, EC 1.2.1.3). Catalysed by aldehyde dehydrogenase (NAD+): Syn7502_00685.
